Organism: Acinetobacter gandensis. Proteins placed by automatic annotation (unreviewed entries).

Sub-pathway: (R)-pantoate from 3-methyl-2-oxobutanoate
Step 1 of 2: 3-methyl-2-oxobutanoate hydroxymethyltransferase (EC 2.1.2.11). Genes: panB (A9J31_03205, A0A1A7RAX5)
  (6R)-5,10-methylene-5,6,7,8-tetrahydrofolate + 3-methyl-2-oxobutanoate + H2O = 2-dehydropantoate + (6S)-5,6,7,8-tetrahydrofolate [RHEA:11824]

Sub-pathway: beta-alanine from L-aspartate
Step 1 of 1: aspartate 1-decarboxylase (EC 4.1.1.11). Genes: panD (A9J31_04605, A0A1A7R7Y5)
  L-aspartate + H(+) = beta-alanine + CO2 [RHEA:19497]

Sub-pathway: (R)-pantothenate from (R)-pantoate and beta-alanine
Step 1 of 1: pantoate--beta-alanine ligase (AMP-forming) (EC 6.3.2.1). Genes: panC (A9J31_03200, A0A1A7RB06)
  (R)-pantoate + beta-alanine + ATP = (R)-pantothenate + AMP + diphosphate + H(+) [RHEA:10912]

Pathway: (R)-pantothenate biosynthesis (cofactor biosynthesis) in Acinetobacter gandensis.
